Organism: Arabidopsis lyrata
Source: AlyrataCyc enzyme list, placed on PMN pathways by enzyme name (computationally predicted pathway/genome database)

Steps:
1. a jasmonate + dioxygen + NADPH + H+ => tuberonic acid + NADP+ + H2O (EC 1.14.13.dl)
   no enzyme is linked to this step in the database
2. tuberonic acid + 3'-phosphoadenylyl-sulfate => adenosine 3',5'-bisphosphate + a 12-hydroxyjasmonate sulfate + H+ (EC 2.8.2)
   enzyme: 12-hydroxyjasmonate sulfotransferase, encoded by AL6G17160

Genes (1): AL6G17160

This is the pathway hydroxyjasmonate sulfate biosynthesis

Identifier: PWY-6235
Synonyms: OHJA sulfate biosynthesis; hydroxyjasmonic acid sulfate biosynthesis
Pathway class: Jasmonate Biosynthesis
Linked pathways: a jasmonate -> jasmonic acid biosynthesis; (-)-jasmonate -> jasmonic acid biosynthesis
Evidence in the reference record: experimental
References: PMID 12637544

Summary (from the reference record of this pathway):
Jasmonates are an important class of compounds, related to jasmonic acid, found in many, if not all, plant species. These compounds may participate in a number of biological processes including resistance to herbivores and some pathogens, senescence, reproductive development, and protection against ozone (reviewed in [PMID 19025383, 16807821, 17513307]). Many different jasmonate precursors and jasmonate derivatives, including trans-12-hydroxyjasmonate (12-OHJA) and a 12-hydroxyjasmonate sulfate (12-OHJA sulfate) have been identified throughout the plant kingdom [PMID 17995915]. No biological activity has been attributed to the sulfated 12-OHJA derivative. Unlike the active compound, methyl JA, a 12-hydroxyjasmonate sulfate does not inhibit germination or root elongation in tomato seedlings [PMID 17995915]. Moreover, this is not likely to be a hydrolyzable storage form of hydroxyjasmonate because the Arabidopsis genome is not predicted to encode sulfatases [PMID 12637544]. The biological relevance of 12-OHJA is more ambiguous. trans-12-hydroxyjasmonate behaves the same as a 12-hydroxyjasmonate sulfate in root growth and germination assays in tomato, suggesting that it is also biologically inactive in that species [PMID 17995915]. However, 12-OHJA can induce tuber formation in potatoes. 12-OHJA also prompts distinct sets of transcriptional changes when compared to other jasmonates in tomato [PMID 17995915]. Neither of these compounds has been functionally characterized in Arabidopsis thaliana. Two enzymes are required for this biological pathway. To date, no hydroxylase capable of catalyzing the formation of trans-12-hydroxyjasmonate or an 11-hydroxyjasmonate have been identified. But, in vitro analyses have led to the indentification of an enzyme, sulfotransferase, capable of acting on both these substrates [PMID 12637544]. As seen with other aspects of the JA biosynthetic pathway, there may be multiple levels of regulation controlling the synthesis of these compounds. For example, transcript levels of the ST2A enzyme are up-regulated by its substrate, trans-12-hydroxyjasmonate indicating a possible feed-forward loop to tightly regulate the level of free 12-OHJA in Arabidopsis thaliana [PMID 12637544].
